# Galactose metabolism - Pseudomyrmex gracilis (graceful twig ant)
KEGG pathway pgc00052
Organism: Pseudomyrmex gracilis (graceful twig ant) (Eukaryotes > Animals > Insects > Hymenoptera)
Projected from a reference pathway through KEGG orthologs, so not all of it need apply to this organism.
Class: Metabolism > Carbohydrate metabolism

Galactose degradation, Leloir pathway, galactose => alpha-D-glucose-1P (module M00632, complete in this genome):
1) D-Galactose <=> alpha-D-Galactose (R10619, EC 5.1.3.3). Catalysed by aldose 1-epimerase: 109863912, 109853976, 109854352.
2) alpha-D-Galactose => alpha-D-Galactose 1-phosphate. ATP + alpha-D-Galactose <=> ADP + alpha-D-Galactose 1-phosphate (R01092, EC 2.7.1.6). Catalysed by galactokinase: 109858324.
3) alpha-D-Galactose 1-phosphate + UDP-glucose <=> UDP-alpha-D-galactose + D-Glucose 1-phosphate. UDP-glucose + alpha-D-Galactose 1-phosphate <=> D-Glucose 1-phosphate + UDP-alpha-D-galactose (R00955, EC 2.7.7.12). Catalysed by UDPglucose--hexose-1-phosphate uridylyltransferase: Galt (109863700).
4) UDP-alpha-D-galactose <=> UDP-glucose. UDP-glucose <=> UDP-alpha-D-galactose (R00291, EC 5.1.3.2). Catalysed by UDP-glucose 4-epimerase: Gale (109857825), 109859237.

Further reactions:
* D-Tagatose 6-phosphate <=> D-Tagatose 1,6-bisphosphate. D-Tagatose 6-phosphate + ATP <=> D-Tagatose 1,6-bisphosphate + ADP (R03236, EC 2.7.1.11). Catalysed by 6-phosphofructokinase 1: Pfk (109859500).
* D-Tagatose 6-phosphate <=> D-Tagatose 1,6-bisphosphate. CTP + D-Tagatose 6-phosphate <=> CDP + D-Tagatose 1,6-bisphosphate (R03237, EC 2.7.1.11). Catalysed by 6-phosphofructokinase 1: Pfk.
* D-Tagatose 6-phosphate <=> D-Tagatose 1,6-bisphosphate. UTP + D-Tagatose 6-phosphate <=> UDP + D-Tagatose 1,6-bisphosphate (R03238, EC 2.7.1.11). Catalysed by 6-phosphofructokinase 1: Pfk.
* D-Tagatose 6-phosphate <=> D-Tagatose 1,6-bisphosphate. ITP + D-Tagatose 6-phosphate <=> IDP + D-Tagatose 1,6-bisphosphate (R03239, EC 2.7.1.11). Catalysed by 6-phosphofructokinase 1: Pfk.
* Lactose => alpha-D-Glucose + D-Galactose. Lactose + H2O <=> alpha-D-Glucose + D-Galactose (R01678, EC 3.2.1.23). Catalysed by beta-galactosidase: 109851941.
* alpha-D-Glucose <=> alpha-D-Glucose 6-phosphate. ATP + alpha-D-Glucose <=> ADP + alpha-D-Glucose 6-phosphate (R01786, EC 2.7.1.1). Catalysed by hexokinase: 109859357, Hex-A (109857671).
* Sucrose => D-Glucose + D-Fructose. Sucrose + H2O <=> D-Fructose + D-Glucose (R00801, EC 3.2.1.20). Catalysed by alpha-glucosidase: Hbg3 (109860575), 109855161, 109855162; lysosomal alpha-glucosidase: 109856932.
* D-Glucose 1-phosphate <=> UDP-glucose. UTP + D-Glucose 1-phosphate <=> Diphosphate + UDP-glucose (R00289, EC 2.7.7.9). Catalysed by UTP--glucose-1-phosphate uridylyltransferase: UGP (109863054).
* D-Glucose 1-phosphate <=> alpha-D-Glucose 6-phosphate (R00959, EC 5.4.2.2). Catalysed by phosphoglucomutase: Pgm1 (109857654); phosphoglucomutase / phosphopentomutase: Pgm2a (109853199).

Compounds on the reference map, across all species:
UDP-glucose; D-Glucose; UDP-alpha-D-galactose; D-Fructose 6-phosphate; Sucrose; D-Fructose; D-Glucose 1-phosphate; Glycerone phosphate; Glycerol; D-Glyceraldehyde 3-phosphate; D-Galactose; myo-Inositol; D-Mannose; Lactose; alpha-D-Glucose; alpha-D-Galactose 1-phosphate; Raffinose; D-Glyceraldehyde; alpha-D-Glucose 6-phosphate; D-Sorbitol; D-Tagatose; D-Galactonate; alpha-D-Galactose; D-Tagatose 6-phosphate; D-Galactose 6-phosphate; N-Acetyl-D-galactosamine; 2-Dehydro-3-deoxy-D-galactonate; alpha-D-Galactosyl-(1->3)-1D-myo-inositol; 2-Dehydro-3-deoxy-6-phospho-D-galactonate; Stachyose; Galactitol; D-Galactosamine; D-Galactono-1,5-lactone; D-Galactono-1,4-lactone; UDP-alpha-D-galactofuranose; D-Tagatose 1,6-bisphosphate; Lactose 6'-phosphate; Melibiitol; Epimelibiose; 3-beta-D-Galactosyl-sn-glycerol; Melibiose; D-Gal alpha 1->6D-Gal alpha 1->6D-Glucose; Galactan; Galactitol 1-phosphate; N-Acetyl-D-galactosamine 6-phosphate; D-Galactosamine 6-phosphate

Modules complete in this genome:
* Galactose degradation, Leloir pathway, galactose => alpha-D-glucose-1P (M00632)
* UDP-Gal biosynthesis, Gal => UDP-Gal (M00554)

Related pathways:
* Glycolysis / Gluconeogenesis; Pentose phosphate pathway; Pentose and glucuronate interconversions; Fructose and mannose metabolism; Amino sugar and nucleotide sugar metabolism
